# Lipid metabolism > glycerolipid biosynthesis > phosphatidylethanolamine > mitochondrial phosphatidylserine decarboxylation pathway > phosphatidylserine-transfer-dependent route > UPS2-Mdm35 phospholipid transfer complex > component Mdm35

Organism: Arabidopsis thaliana
Source: MapMan bin assignment (PLAZA 5.0)

Genes assigned to this bin (1):
- AT4G33100 (protein phosphatase)

Identifier: 5.2.4.3.1.1.2
Parent bin: Lipid metabolism > glycerolipid biosynthesis > phosphatidylethanolamine > mitochondrial phosphatidylserine decarboxylation pathway > phosphatidylserine-transfer-dependent route > UPS2-Mdm35 phospholipid transfer complex
